Pathway: ATP-dependent chromatin remodeling - Thalassiosira pseudonana
KEGG pathway tps03082
Organism: Thalassiosira pseudonana (Eukaryotes > Protists > Stramenopiles > Diatoms)
Derived from the reference map by orthology, which does not show that the pathway is active here.
Class: Genetic Information Processing > Chromosome

[Genes]
  THAPSDRAFT_12403: atpase-like protein [K11654; EC 5.6.2.-]
  THAPS_19632: predicted protein [K02326; EC 2.7.7.7]
  THAPSDRAFT_42508: chromatin assembly factor [K10752]
  THAPSDRAFT_32098: histone deactylase 1 HDAC Hda1p HDA1 [K06067; EC 3.5.1.98]
  THAPSDRAFT_41025: histone deacetylase 1p [K06067; EC 3.5.1.98]
  THAPSDRAFT_25142: predicted protein [K11649]
  ACT1 (THAPSDRAFT_25772): actin-like protein [K05692]
  THAPSDRAFT_26398: predicted protein [K05610; EC 3.4.19.12]
  THAPSDRAFT_24527: RuvB dna-helicase [K04499; EC 5.6.2.4]
  THAPSDRAFT_27451: ruvb-like protein [K11338; EC 5.6.2.3]
  THAPSDRAFT_20919: predicted protein [K11324]
  THAPSDRAFT_262215: hypothetical protein [K11341]
  THAPSDRAFT_19793: histone H2A [K11251]
  THAPSDRAFT_268117: histone H2A [K11251]
  THAPSDRAFT_33270: histone H2A [K11251]
  THAPSDRAFT_37431: histone H2A [K11251]
  THAPS_35407: predicted protein [K11251]
  THAPS_6948: histone H2A [K11251]
  THAPSDRAFT_260856: actin, actin related protein [K11662]
  THAPSDRAFT_25613: predicted protein [K08874]
  THAPSDRAFT_12076: predicted protein [K11322]
